# beta-Alanine metabolism - Microbacterium resistens
KEGG pathway mrn00410
Organism: Microbacterium resistens (Prokaryotes > Bacteria > Actinomycetota > Microbacterium)
Genes are placed on KEGG's reference pathway by orthology. The organism may not use every step.
Class: Metabolism > Metabolism of other amino acids

[Reactions]
  Propanoyl-CoA <=> Propenoyl-CoA. Propanoyl-CoA + Oxygen <=> Propenoyl-CoA + Hydrogen peroxide (R12356, EC 1.3.3.6). Catalysed by acyl-CoA oxidase: K8F61_11500.
  Propenoyl-CoA <=> 3-Hydroxypropionyl-CoA. 3-Hydroxypropionyl-CoA <=> Propenoyl-CoA + H2O (R03045, EC 4.2.1.17). Catalysed by enoyl-CoA hydratase: K8F61_15725.
  3-Oxopropanoate => Acetyl-CoA. 3-Oxopropanoate + CoA + NAD+ <=> Acetyl-CoA + CO2 + NADH + H+ (R00705, EC 1.2.1.18, 1.2.1.27). Catalysed by malonate-semialdehyde dehydrogenase (acetylating) / methylmalonate-semialdehyde dehydrogenase: K8F61_15395, K8F61_15710, K8F61_16245.
  3-Oxopropanoate => Acetyl-CoA. 3-Oxopropanoate + CoA + NADP+ <=> Acetyl-CoA + CO2 + NADPH + H+ (R00706, EC 1.2.1.18). Catalysed by malonate-semialdehyde dehydrogenase (acetylating) / methylmalonate-semialdehyde dehydrogenase: K8F61_15395, K8F61_15710, K8F61_16245.
  beta-Alanine <=> 3-Oxopropanoate. beta-Alanine + 2-Oxoglutarate <=> 3-Oxopropanoate + L-Glutamate (R00908, EC 2.6.1.19, 2.6.1.55). Catalysed by 4-aminobutyrate aminotransferase / (S)-3-amino-2-methylpropionate transaminase / 5-aminovalerate transaminase: gabT (K8F61_06320), gabT (K8F61_09140); taurine---2-oxoglutarate transaminase: K8F61_16240.
  3-Aminopropanal => beta-Alanine. 3-Aminopropanal + NAD+ + H2O <=> beta-Alanine + NADH + H+ (R00904, EC 1.2.1.3). Catalysed by aldehyde dehydrogenase (NAD+): K8F61_02860.
  4-Aminobutyraldehyde => 4-Aminobutanoate. 4-Aminobutyraldehyde + NAD+ + H2O <=> 4-Aminobutanoate + NADH + H+ (R02549, EC 1.2.1.3). Catalysed by aldehyde dehydrogenase (NAD+): K8F61_02860.
  1,3-Diaminopropane => 3-Aminopropanal. 1,3-Diaminopropane + Oxygen + H2O <=> 3-Aminopropanal + Ammonia + Hydrogen peroxide (R03139, EC 1.4.3.21). Catalysed by primary-amine oxidase: K8F61_06340, K8F61_08415.
